FoF1-type ATP synthase in Oceanicola D3

Genome GCF_006351965.1 (Alphaproteobacteria); 9 of 12 orthologous groups present.

- AtpA, FoF1-type ATP synthase, alpha subunit (COG0056; EC 7.1.2.2): FHY55_RS17405 (WP_140015395.1, 512 aa)
  ATP + H2O + 4 H(+)(in) = ADP + phosphate + 5 H(+)(out)
- AtpD, FoF1-type ATP synthase, beta subunit (COG0055; EC 7.1.2.2): FHY55_RS17415 (WP_140015397.1, 474 aa)
  ATP + H2O + 4 H(+)(in) = ADP + phosphate + 5 H(+)(out)
- AtpG, FoF1-type ATP synthase, gamma subunit (COG0224; EC 7.1.2.2): FHY55_RS17410 (WP_140015396.1, 293 aa)
  ATP + H2O + 4 H(+)(in) = ADP + phosphate + 5 H(+)(out)
- AtpH, FoF1-type ATP synthase, delta subunit (COG0712; EC 7.1.2.2): FHY55_RS17400 (WP_140015394.1, 188 aa)
  ATP + H2O + 4 H(+)(in) = ADP + phosphate + 5 H(+)(out)
- AtpC, FoF1-type ATP synthase, epsilon subunit (COG0355; EC 7.1.2.2): FHY55_RS17420 (WP_140015398.1, 139 aa)
  ATP + H2O + 4 H(+)(in) = ADP + phosphate + 5 H(+)(out)
- AtpB, FoF1-type ATP synthase, membrane subunit a (COG0356; EC 7.1.2.2): FHY55_RS17705 (WP_140015449.1, 258 aa)
  ATP + H2O + 4 H(+)(in) = ADP + phosphate + 5 H(+)(out)
- AtpF, FoF1-type ATP synthase, membrane subunit b or b' (COG0711; EC 7.1.2.2): FHY55_RS17690 (WP_254695360.1, 188 aa), FHY55_RS17695 (WP_254695517.1, 162 aa)
  ATP + H2O + 4 H(+)(in) = ADP + phosphate + 5 H(+)(out)
- AtpE, FoF1-type ATP synthase, membrane subunit c/Archaeal/vacuolar-type H+-ATPase, subunit K (COG0636; EC 7.1.2.2): FHY55_RS17700 (WP_140015448.1, 78 aa)
  ATP + H2O + 4 H(+)(in) = ADP + phosphate + 5 H(+)(out)
- AtpZ, FoF1-type ATP synthase AtpZ/Atp1/AtpQ subunit, putative Ca2+/Mg2+ transporter (COG5336; EC 7.1.2.2): FHY55_RS17710 (WP_140015450.1, 108 aa)
  ATP + H2O + 4 H(+)(in) = ADP + phosphate + 5 H(+)(out)
Not found in this genome: AtpI (COG3312), Atp1 (COG5756), AtpR (COG5757)
